Transport, Outer Membrane in Geminicoccus roseus DSM 18922
Subsystem of EMBL GEMs Geminicoccus roseus DSM 18922, a genome-scale metabolic model of Geminicoccus roseus DSM 18922. It holds 27 reactions and 9 genes.
The model file names no subsystems; reactions are grouped by the subsystem or pathway that their identifiers have in BiGG, VMH, KEGG or MetaCyc, so a group may be only a fragment of its pathway.

- 3,4-Dihydroxybenzoate [extracellular space] <-> 3,4-Dihydroxybenzoate [periplasm]. 3,4DHBZt2, no gene assigned.
- 3-Oxoadipate [extracellular space] <-> 3-Oxoadipate [periplasm]. 3OXOADPt LPAREN ex RPAREN, no gene assigned.
- 4-Hydroxybenzaldehyde [extracellular space] <-> 4-Hydroxybenzaldehyde [periplasm]. 4-hydroxybenzaldehyde transport via diffusion (extracellular to periplasm), encoded by WP_027135290.1.
- 4-Hydroxybenzoate [extracellular space] <-> 4-Hydroxybenzoate [periplasm]. 4-Hydroxybenzoate transport (extracellular), encoded by WP_027135290.1.
- Arsenate [extracellular space] <-> Arsenate [periplasm]. Arsenate transporter (extracellular to periplasm), encoded by WP_027135290.1.
- Benzyl alcohol [periplasm] <-> Benzyl alcohol [extracellular space]. Benzyl alcohol transport via diffusion (extraorganism to periplasm), encoded by WP_027135290.1.
- Benzoate [extracellular space] <-> Benzoate [periplasm]. Benzoate transport via diffusion (extracellular to periplasm), encoded by WP_027135290.1.
- Chromate [extracellular space] <-> Chromate [periplasm]. Cromate transport via diffusion (extracellular to periplasm), encoded by WP_027135290.1.
- Deoxyadenosine [extracellular space] <-> Deoxyadenosine [periplasm]. Deoxyadenosine transport via diffusion (extracellular to periplasm), no gene assigned.
- Dodecanoate (n-C12:0) [extracellular space] -> Dodecanoate (n-C12:0) [periplasm]. Fatty acid (dodecanoate) transport via facilitated irreversible diffusion (extracellular to periplasm), encoded by WP_035485911.1.
- Fe-enterobactin [extracellular space] + H+ [periplasm] -> H+ [cytosol] + Fe-enterobactin [periplasm]. Fe-enterobactin transport via ton system (extracellular), no gene assigned.
- Guanine [extracellular space] <-> Guanine [periplasm]. Guanine transport via diffusion (extracellular to periplasm), encoded by WP_027135290.1.
- Hexadecanoate (n-C16:0) [extracellular space] -> Hexadecanoate (n-C16:0) [periplasm]. Hexadecanoate transport via facilitated irreversible diffusion (extracellular to periplasm), encoded by WP_035485911.1.
- Hexadecenoate (n-C16:1) [extracellular space] -> Hexadecenoate (n-C16:1) [periplasm]. Hexadecenoate transport via facilitated irreversible diffusion (extracellular to periplasm), encoded by WP_035485911.1.
- 4-Hydroxyphenylacetate [extracellular space] <-> 4-Hydroxyphenylacetate [periplasm]. 4-hydroxyphenylacetate transport via diffusion (extracellular to periplasm), encoded by WP_027135438.1 or WP_027135892.1.
- Isobutyrate [extracellular space] <-> Isobutyrate [periplasm]. Isobutyrate transport via diffusion (extracellular to periplasm), encoded by WP_027135290.1.
- KDO(2)-lipid IV(A) [periplasm] -> KDO(2)-lipid IV(A) [extracellular space]. KDO(2)-lipid IV A transport via vector (periplasm to extracellular), no gene assigned.
- Octadecanoate (n-C18:0) [extracellular space] -> Octadecanoate (n-C18:0) [periplasm]. Octadecanoate transport via facilitated irreversible diffusion (extracellular to periplasm), encoded by WP_035485911.1.
- Octadecenoate (n-C18:1) [extracellular space] -> Octadecenoate (n-C18:1) [periplasm]. Octadecenoate (n-C18:1) transport via facilitated irreversible diffusion (extracellular to periplasm), encoded by WP_035485911.1.
- Oxalate [extracellular space] <-> Oxalate [periplasm]. Oxalate:Formate antiporter (extracellular to periplasm), encoded by WP_027135290.1.
- Toluene [extracellular space] <-> Toluene [periplasm]. Toluene  outer membrane porin transport, encoded by WP_027135290.1.
- Tetradecanoate (n-C14:0) [extracellular space] -> Tetradecanoate (n-C14:0) [periplasm]. Tetradecanoate transport via facilitated irreversible diffusion (extracellular to periplasm), encoded by WP_035485911.1.
- Tetradecenoate (n-C14:1) [extracellular space] -> Tetradecenoate (n-C14:1) [periplasm]. Tetradecenoate transport via facilitated irreversible diffusion (extracellular to periplasm), encoded by WP_035485911.1.
- Novobiocin [extracellular space] <-> Novobiocin [periplasm]. Novobiocin transport via diffusion (extracellular to periplasm), spontaneous (no gene).
- H+ [periplasm] + Novobiocin [periplasm] -> H+ [cytosol] + Novobiocin [extracellular space]. Novobiocin transport via TolC system, encoded by (WP_027133826.1 and WP_027133827.1 and WP_035484954.1) or (WP_027133826.1 and WP_027133827.1 and WP_084506613.1) or (WP_027133826.1 and WP_035484954.1 and WP_035485697.1).
- Rifampin [extracellular space] <-> Rifampin [periplasm]. Rifampin transport via diffusion (extracellular to periplasm), spontaneous (no gene).
- H+ [periplasm] + Rifampin [periplasm] -> H+ [cytosol] + Rifampin [extracellular space]. Rifampin transport via TolC system, encoded by (WP_027133826.1 and WP_027133827.1 and WP_035484954.1) or (WP_027133826.1 and WP_027133827.1 and WP_084506613.1) or (WP_027133826.1 and WP_035484954.1 and WP_035485697.1).